Coenzyme A biosynthesis in Companilactobacillus tucceti DSM 20183

Class: Cofactor biosynthesis. Proteins placed by automatic annotation (unreviewed entries).

Sub-pathway: CoA from (R)-pantothenate
Step 1 of 5: pantothenate kinase (EC 2.7.1.33). Genes: coaA (FC72_GL001021, A0A0R1J8A2)
  (R)-pantothenate + ATP = (R)-4'-phosphopantothenate + ADP + H(+) [RHEA:16373]
Step 3 of 5: phosphopantothenoylcysteine decarboxylase (EC 4.1.1.36); phosphopantothenate--cysteine ligase (CTP) (EC 6.3.2.5). Genes: coaBC (FC72_GL001102, A0A0R1J9P0)
  N-[(R)-4-phosphopantothenoyl]-L-cysteine + H(+) = (R)-4'-phosphopantetheine + CO2 [RHEA:16793]
  (R)-4'-phosphopantothenate + L-cysteine + CTP = N-[(R)-4-phosphopantothenoyl]-L-cysteine + CMP + diphosphate + H(+) [RHEA:19397]
Step 4 of 5: pantetheine-phosphate adenylyltransferase (EC 2.7.7.3). Genes: coaD (FC72_GL000882, A0A0R1J269)
  (R)-4'-phosphopantetheine + ATP + H(+) = 3'-dephospho-CoA + diphosphate [RHEA:19801]
Step 5 of 5: dephospho-CoA kinase (EC 2.7.1.24). Genes: coaE (FC72_GL000025, A0A0R1J2K4)
  3'-dephospho-CoA + ATP = ADP + CoA + H(+) [RHEA:18245]
